Caffeine metabolism - Chelonia mydas (green sea turtle)
KEGG pathway cmy00232
Organism: Chelonia mydas (green sea turtle) (Eukaryotes > Animals > Reptiles > Testudines)
The steps and any description are KEGG's general ones. This genome's genes are matched to them by orthology.
Class: Metabolism > Biosynthesis of other secondary metabolites

[Reactions]
* 1-Methylxanthine => 1-Methyluric acid. 1-Methylxanthine + H2O + Oxygen <=> 1-Methyluric acid + Hydrogen peroxide (R07942, EC 1.17.3.2). Catalysed by xanthine dehydrogenase/oxidase: XDH (102945230).
* 1,3,7-Trimethyluric acid => 3,6,8-Trimethylallantoin. 1,3,7-Trimethyluric acid + Oxygen + 2 H2O <=> 3,6,8-Trimethylallantoin + CO2 + Hydrogen peroxide (R07981, EC 1.7.3.3). Catalysed by urate oxidase: 102932244, 102932468.
* 1,7-Dimethylxanthine <=> 5-Acetylamino-6-formylamino-3-methyluracil (R07940, EC 2.3.1.5). Catalysed by arylamine N-acetyltransferase: 102931077.
* 1,7-Dimethylxanthine => 1,7-Dimethyluric acid. 1,7-Dimethylxanthine + Oxygen + H2O <=> 1,7-Dimethyluric acid + Hydrogen peroxide (R07977, EC 1.17.3.2). Catalysed by xanthine dehydrogenase/oxidase: XDH.
* Theobromine => 3,7-Dimethyluric acid. Theobromine + H2O + Oxygen <=> 3,7-Dimethyluric acid + Hydrogen peroxide (R07978, EC 1.17.3.2). Catalysed by xanthine dehydrogenase/oxidase: XDH.
* 7-Methylxanthine => 7-Methyluric acid. 7-Methylxanthine + Oxygen + H2O <=> 7-Methyluric acid + Hydrogen peroxide (R07979, EC 1.17.3.2). Catalysed by xanthine dehydrogenase/oxidase: XDH.
